# Prolactin signaling pathway - Ursus americanus (American black bear)
KEGG pathway uar04917
Organism: Ursus americanus (American black bear) (Eukaryotes > Animals > Mammals > Carnivora)
The steps and any description are KEGG's general ones. This genome's genes are matched to them by orthology.
Class: Organismal Systems > Endocrine system

Interactions and regulation (reference wiring, genes placed by orthology)
  PRL activates PRLR.
  PRLR activates JAK2.
  JAK2 activates SHC1 group (SHC1, SHC2, SHC3, SHC4).
  SHC1 group activates SRC and GRB2.
  SRC activates PIK3CD group (PIK3CD, PIK3CA, PIK3CB, PIK3R2, PIK3R3, PIK3R1).
  PIK3CD group activates Phosphatidylinositol-3,4,5-trisphosphate.
  Phosphatidylinositol-3,4,5-trisphosphate activates AKT2/AKT3/AKT1.
  AKT2/AKT3/AKT1 inhibits FOXO3 by phosphorylation.
  FOXO3 induces expression of GALT.
  GRB2 activates SOS2/SOS1.
  SOS2/SOS1 activates HRAS/KRAS/NRAS.
  HRAS/KRAS/NRAS activates RAF1 and MAPK10/MAPK9/MAPK8.
  MAPK10/MAPK9/MAPK8 activates MAPK13 group (MAPK13, MAPK14, MAPK12, MAPK11).
  MAPK13 group activates MAPK3/MAPK1.
  MAPK3/MAPK1 indirectly activates FOS.
  FOS induces expression of CCND1.
  RAF1 activates MAP2K1/MAP2K2 by phosphorylation.
  RAF1 activates PIK3CD group.
  RAF1 activates Phosphatidylinositol-3,4,5-trisphosphate.
  AKT2/AKT3/AKT1 inhibits GSK3B by phosphorylation.
  GSK3B inhibits CCND1 by phosphorylation.
  MAP2K1/MAP2K2 activates MAPK3/MAPK1 by phosphorylation.
  JAK2 activates STAT1 group (STAT1, STAT3, STAT5A, STAT5B).
  STAT1 group induces expression of CCND1, CISH, TNFSF11, ELF5, CSN2, LHCGR, ESR1/ESR2, IRF1, TH, PRLR, SLC2A2, GCK, CCND2 and INS.
  CISH inhibits PRLR.
  SOCS1 group (SOCS1, SOCS2, SOCS3, SOCS4, SOCS5, SOCS6, SOCS7) inhibits JAK2 and STAT1 group.
  TNFSF11 activates TNFRSF11A.
  TNFRSF11A indirectly activates NFKB1/RELA.
  NFKB1/RELA induces expression of CCND1.
  CGA/LHB activates LHCGR.
  LHCGR indirectly activates CYP17A1.

Genes
  TH (123775491): tyrosine 3-monooxygenase isoform X1 [K00501; EC 1.14.16.2]
  CYP17A1 (123795915): steroid 17-alpha-hydroxylase/17,20 lyase [K00512; EC 1.14.14.19, 1.14.14.32]
  PIK3CD (123779078): phosphatidylinositol 4,5-bisphosphate 3-kinase catalytic subunit delta isoform isoform X1 [K00922; EC 2.7.1.153]
  PIK3CA (123786407): phosphatidylinositol 4,5-bisphosphate 3-kinase catalytic subunit alpha isoform [K00922; EC 2.7.1.153]
  PIK3CB (123788422): phosphatidylinositol 4,5-bisphosphate 3-kinase catalytic subunit beta isoform isoform X1 [K00922; EC 2.7.1.153]
  GALT (123781097): galactose-1-phosphate uridylyltransferase isoform X1 [K00965; EC 2.7.7.12]
  NFKB1 (123788912): nuclear factor NF-kappa-B p105 subunit isoform X1 [K02580]
  PIK3R2 (123779926): phosphatidylinositol 3-kinase regulatory subunit beta [K02649]
  PIK3R3 (123793748): phosphatidylinositol 3-kinase regulatory subunit gamma isoform X1 [K02649]
  PIK3R1 (123800228): phosphatidylinositol 3-kinase regulatory subunit alpha isoform X1 [K02649]
  HRAS (123775506): GTPase HRas isoform X1 [K02833]
  GSK3B (123784023): glycogen synthase kinase-3 beta isoform X1 [K03083; EC 2.7.11.26]
  SOS2 (123793291): son of sevenless homolog 2 isoform X1 [K03099]
  SOS1 (123799809): son of sevenless homolog 1 isoform X1 [K03099]
  LHCGR (123785918): lutropin-choriogonadotropic hormone receptor [K04248]
  GRB2 (123802938): growth factor receptor-bound protein 2 [K04364]
  RAF1 (123802053): RAF proto-oncogene serine/threonine-protein kinase isoform X1 [K04366; EC 2.7.11.1]
  MAP2K1 (123800861): dual specificity mitogen-activated protein kinase kinase 1 isoform X1 [K04368; EC 2.7.12.2]
  MAP2K2 (123796818): dual specificity mitogen-activated protein kinase kinase 2 [K04369; EC 2.7.12.2]
  MAPK3 (123784602): mitogen-activated protein kinase 3 [K04371; EC 2.7.11.24]
  MAPK1 (123795639): mitogen-activated protein kinase 1 [K04371; EC 2.7.11.24]
  FOS (123798968): proto-oncogene c-Fos [K04379]
  MAPK10 (123788054): mitogen-activated protein kinase 10 isoform X1 [K04440; EC 2.7.11.24]
  MAPK9 (123790496): mitogen-activated protein kinase 9 isoform X1 [K04440; EC 2.7.11.24]
  MAPK8 (123800287): mitogen-activated protein kinase 8 isoform X1 [K04440; EC 2.7.11.24]
  MAPK13 (123776209): mitogen-activated protein kinase 13 [K04441; EC 2.7.11.24]
  MAPK14 (123776212): mitogen-activated protein kinase 14 isoform X1 [K04441; EC 2.7.11.24]
  MAPK12 (123803776): mitogen-activated protein kinase 12 [K04441; EC 2.7.11.24]
  MAPK11 (123803793): mitogen-activated protein kinase 11 [K04441; EC 2.7.11.24]
  JAK2 (123776417): tyrosine-protein kinase JAK2 isoform X1 [K04447; EC 2.7.10.2]
  AKT2 (123784096): RAC-beta serine/threonine-protein kinase isoform X1 [K04456; EC 2.7.11.1]
  AKT3 (123791373): RAC-gamma serine/threonine-protein kinase isoform X1 [K04456; EC 2.7.11.1]
  AKT1 (123793473): RAC-alpha serine/threonine-protein kinase isoform X1 [K04456; EC 2.7.11.1]
  CCND1 (123778441): G1/S-specific cyclin-D1 [K04503]
  INS (123775502): insulin [K04526]
  STAT3 (123781851): signal transducer and activator of transcription 3 isoform X1 [K04692]
  SOCS1 (123783521): suppressor of cytokine signaling 1 [K04694]
  SOCS2 (123780802): suppressor of cytokine signaling 2 [K04695]
  SOCS3 (123803186): suppressor of cytokine signaling 3 [K04696]
  SOCS4 (123800746): suppressor of cytokine signaling 4 [K04697]
  SOCS5 (123785901): suppressor of cytokine signaling 5 [K04698]
  SOCS6 (123787468): suppressor of cytokine signaling 6 [K04699]
  SOCS7 (123802882): LOW QUALITY PROTEIN: suppressor of cytokine signaling 7 [K04699]
  CISH (123798704): cytokine-inducible SH2-containing protein [K04701]
  RELA (123778302): transcription factor p65 [K04735]
  PRLR (123785469): prolactin receptor isoform X1 [K05081]
  TNFRSF11A (123787445): tumor necrosis factor receptor superfamily member 11A isoform X1 [K05147]
  PRL (123791081): prolactin [K05439]
  TNFSF11 (123801101): tumor necrosis factor ligand superfamily member 11 [K05473]
  SRC (123796968): proto-oncogene tyrosine-protein kinase Src [K05704; EC 2.7.10.2]
  SHC1 (123783413): SHC-transforming protein 1 isoform X1 [K06279]
  SLC2A2 (123786389): solute carrier family 2, facilitated glucose transporter member 2 [K07593]
  KRAS (123801699): GTPase KRas isoform X1 [K07827]
  NRAS (123795037): GTPase NRas [K07828]
  LHB (123776350): lutropin subunit beta [K08521]
  CGA (123776172): glycoprotein hormones alpha chain [K08522]
  ESR1 (123797461): estrogen receptor [K08550]
  ESR2 (123800673): estrogen receptor beta [K08551]
  FOXO3 (123798497): forkhead box protein O3 [K09408]
  IRF1 (123790369): interferon regulatory factor 1 [K09444]
  CCND2 (123781570): G1/S-specific cyclin-D2 [K10151]
  STAT1 (123798145): signal transducer and activator of transcription 1-alpha/beta isoform X1 [K11220]
  STAT5A (123781848): signal transducer and activator of transcription 5A [K11223]
  STAT5B (123781849): signal transducer and activator of transcription 5B isoform X1 [K11224]
  GCK (123789458): hexokinase-4 isoform X1 [K12407; EC 2.7.1.2]
  ELF5 (123799427): E74-like factor 5 [K17101]
  CSN2 (123789371): beta-casein [K17107]
  SHC2 (123794070): SHC-transforming protein 2 [K17447]
  SHC3 (123776524): SHC-transforming protein 3 isoform X1 [K17448]
  SHC4 (123801854): SHC-transforming protein 4 [K17449]
